Organism: Desulfuromonas thiophila. Proteins placed by automatic annotation (unreviewed entries).

Sub-pathway: AMP from ADP
Step 1 of 1: adenylate kinase (EC 2.7.4.3). Genes: adk (SAMN05661003_102146, A0A1G6YRR2)
  AMP + ATP = 2 ADP [RHEA:12973]

Sub-pathway: AMP from adenine
Step 1 of 1: adenine phosphoribosyltransferase (EC 2.4.2.7). Genes: apt (SAMN05661003_10416, A0A1G7AF25)
  AMP + diphosphate = 5-phospho-alpha-D-ribose 1-diphosphate + adenine [RHEA:16609]

Pathway: AMP biosynthesis via salvage pathway (purine metabolism) in Desulfuromonas thiophila.
